EMBL GEMs Carnobacterium gallinarum DSM 4847 MT44: NAD Metabolism
Organism: Carnobacterium gallinarum DSM 4847 MT44
4 reactions and 3 genes.
The model file names no subsystems; reactions are grouped by the subsystem or pathway that their identifiers have in BiGG, VMH, KEGG or MetaCyc, so a group may be only a fragment of its pathway.

reaction | equation | compartment | EC | gene rule | PMID
NMNHYD: Nicotinamide ribonucleotide phosphohydrolase | H2O + NMN -> Phosphate + N Ribosylnicotinamide C11H15N2O5 | cytosol | 3.1.3.5 | WP_034560055.1 | -
PNP: Purine nucleoside phosphorylase | Phosphate + N Ribosylnicotinamide C11H15N2O5 <-> H+ + Nicotinamide + Alpha-D-Ribose 1-phosphate | cytosol | 2.4.2.1 | WP_034559611.1 or WP_034559723.1 | -
NP1: Nucleotide phosphatase | H+ + Nicotinate + Alpha-D-Ribose 1-phosphate -> Phosphate + Nicotinate D-ribonucleoside | cytosol | 2.4.2.1 | - | -
NICRNS: Nicotinate D-ribonucleotide synthase (ATP) | ATP + Nicotinate D-ribonucleoside -> ADP + H+ + Nicotinate D-ribonucleotide | cytosol | 2.7.1.173 | WP_034560055.1 | -